A KEGG organism pathway
Organism: Pleuronectes platessa (European plaice) (Eukaryotes > Animals > Fishes > other Teleostei)
Projected from a reference pathway through KEGG orthologs, so not all of it need apply to this organism.

## Reactions
* Sulfate <=> Adenylyl sulfate. ATP + Sulfate <=> Diphosphate + Adenylyl sulfate (R00529, EC 2.7.7.4). Catalysed by 3'-phosphoadenosine 5'-phosphosulfate synthase: papss1 (128436785), 128453621.
* Adenylyl sulfate => 3'-Phosphoadenylyl sulfate. ATP + Adenylyl sulfate <=> ADP + 3'-Phosphoadenylyl sulfate (R00509, EC 2.7.1.25). Catalysed by 3'-phosphoadenosine 5'-phosphosulfate synthase: papss1, 128453621.
* 3'-Phosphoadenylyl sulfate => Adenylyl sulfate. 3'-Phosphoadenylyl sulfate + H2O <=> Adenylyl sulfate + Orthophosphate (R00508, EC 3.1.3.7). Catalysed by 3'(2'), 5'-bisphosphate nucleotidase: bpnt1 (128459945); Golgi-resident PAP phosphatase: bpnt2 (128454232).
* Sulfite => Sulfate. Sulfite + Oxygen + H2O <=> Sulfate + Hydrogen peroxide (R00533, EC 1.8.3.1). Catalysed by sulfite oxidase: suox (128449154).
* Hydrogen sulfide => S-Sulfanylglutathione. Hydrogen sulfide + Glutathione + Quinone <=> S-Sulfanylglutathione + Hydroquinone (R11929, EC 1.8.5.8). Catalysed by eukaryotic sulfide quinone oxidoreductase: sqor (128443917).
* S-Sulfanylglutathione => Sulfite. S-Sulfanylglutathione + Oxygen + H2O <=> Glutathione + Sulfite (R08678, EC 1.13.11.18). Catalysed by sulfur dioxygenase: ethe1 (128450175).
* Methanethiol => Hydrogen sulfide. Methanethiol + Oxygen + H2O <=> Hydrogen sulfide + Formaldehyde + Hydrogen peroxide (R01851, EC 1.8.3.4). Catalysed by methanethiol oxidase: selenbp1 (128448998).
* Thiosulfate => Sulfite. Thiosulfate + Cyanide ion <=> Sulfite + Thiocyanate (R01931, EC 2.8.1.1). Catalysed by thiosulfate/3-mercaptopyruvate sulfurtransferase: 128431667, 128436871, 128458931, 128458933, 128458934.

The pathway described above: Sulfur metabolism - Pleuronectes platessa (European plaice)
KEGG pathway pplt00920
Class: Metabolism > Energy metabolism

Sulfur is an essential element for life and the metabolism of organic sulfur compounds plays an important role in the global sulfur cycle. Sulfur occurs in various oxidation states ranging from +6 in sulfate to -2 in sulfide (H2S). Sulfate reduction can occur in both an energy consuming assimilatory pathway and an energy producing dissimilatory pathway. The assimilatory pathway, which is found in a wide range of organisms, produces reduced sulfur compounds for the biosynthesis of S-containing amino acids and does not lead to direct excretion of sulfide. In the dissimilatory pathway, which is restricted to obligatory anaerobic bacterial and archaeal lineages, sulfate (or sulfur) is the terminal electron acceptor of the respiratory chain producing large quantities of inorganic sulfide. Both pathways start from the activation of sulfate by reaction with ATP to form adenylyl sulfate (APS). In the assimilatory pathway APS is converted to 3'-phosphoadenylyl sulfate (PAPS) and then reduced to sulfite, and sulfite is further reduced to sulfide by the assimilatory sulfite reductase. In the dissimilatory pathway APS is directly reduced to sulfite, and sulfite is further reduced to sulfide by the dissimilatory sulfite reductase. The capacity for oxidation of sulfur is quite widespread among bacteria and archaea, comprising phototrophs and chemolithoautotrophs. The SOX (sulfur-oxidation) system is a well-known sulfur oxidation pathway and is found in both photosynthetic and non-photosynthetic sulfur-oxidizing bacteria. Green sulfur bacteria and purple sulfur bacteria carry out anoxygenic photosynthesis with reduced sulfur compounds such as sulfide and elemental sulfur, as well as thiosulfate (in some species with the SOX system), as the electron donor for photoautotrophic growth. In some chemolithoautotrophic sulfur oxidizers (such as Thiobacillus denitrificans), it has been suggested that dissimilatory sulfur reduction enzymes operate in the reverse direction, forming a sulfur oxidation pathway from sulfite to APS and then to sulfate.
